Caprolactam degradation - Mycobacterium mantenii
KEGG pathway mman00930
Organism: Mycobacterium mantenii (Prokaryotes > Bacteria > Actinomycetota > Mycobacterium)
Projected from a reference pathway through KEGG orthologs, so not all of it need apply to this organism.
Class: Metabolism > Xenobiotics biodegradation and metabolism

Reactions:
  Cyclohexanone => epsilon-Caprolactone. Cyclohexanone + Oxygen + NADPH + H+ <=> epsilon-Caprolactone + NADP+ + H2O (R02231, EC 1.14.13.22). Catalysed by cyclohexanone monooxygenase: MMAN_38540.
  Adipyl-CoA => 5-Carboxy-2-pentenoyl-CoA. Adipyl-CoA + FAD <=> 5-Carboxy-2-pentenoyl-CoA + FADH2 (R06943, EC 1.3.99.-). Catalysed by acyl-CoA dehydrogenase: MMAN_25370.
  5-Carboxy-2-pentenoyl-CoA => (3S)-3-Hydroxyadipyl-CoA. 5-Carboxy-2-pentenoyl-CoA + H2O <=> (3S)-3-Hydroxyadipyl-CoA (R06942, EC 4.2.1.17). Catalysed by enoyl-CoA hydratase: echA17 (MMAN_00530), echA12 (MMAN_07070), echA14 (MMAN_24200), echA8 (MMAN_54270); 3-hydroxyacyl-CoA dehydrogenase / enoyl-CoA hydratase / 3-hydroxybutyryl-CoA epimerase: MMAN_51450.
  (3S)-3-Hydroxyadipyl-CoA => 3-Oxoadipyl-CoA. (3S)-3-Hydroxyadipyl-CoA + NAD+ <=> 3-Oxoadipyl-CoA + NADH + H+ (R06941, EC 1.1.1.35). Catalysed by 3-hydroxyacyl-CoA dehydrogenase / enoyl-CoA hydratase / 3-hydroxybutyryl-CoA epimerase: MMAN_51450.
  Cyclohexane => Cyclohexanol. Cyclohexane + Oxygen + NADH + H+ <=> Cyclohexanol + NAD+ + H2O (R06945, EC 1.14.15.3). Catalysed by alkane 1-monooxygenase: alkB (MMAN_28780).

Other genes on the map:
  MMAN_37520: monooxygenase
